Organism: Thermaerobacillus caldiproteolyticus. Proteins placed by automatic annotation (unreviewed entries).

Member: phenylacetate--CoA ligase (EC 6.2.1.30). Genes: HNR31_001939 (A0A7W0BY19)
  2-phenylacetate + ATP + CoA = phenylacetyl-CoA + AMP + diphosphate [RHEA:20956]

Pathway: phenylacetate degradation (aromatic compound metabolism) in Thermaerobacillus caldiproteolyticus.
